Organism: Arabidopsis thaliana
Source: PlantRegMap

Targets from ChIP-seq or literature (8):
AOP2, CBL, CYP83A1, CYP83B1, MAM1, MS2, MTO1, SUR1

Regulon: MYB28 targets
Transcription factor gene: AT5G61420
